Organism: Parvularcula dongshanensis. Proteins placed by automatic annotation (unreviewed entries).

Sub-pathway: GMP from XMP (L-Gln route)
Step 1 of 1: GMP synthase (glutamine-hydrolyzing) (EC 6.3.5.2). Genes: guaA (GGQ59_001778, A0A840I4Q1)
  XMP + L-glutamine + ATP + H2O = GMP + L-glutamate + AMP + diphosphate + 2 H(+) [RHEA:11680]

Pathway: GMP biosynthesis (purine metabolism) in Parvularcula dongshanensis.
